One subsystem of EMBL GEMs Methylophilus rhizosphaerae CBMB127, a genome-scale metabolic model of Methylophilus rhizosphaerae CBMB127: 3 reactions and 2 genes.
The model file names no subsystems; reactions are grouped by the subsystem or pathway that their identifiers have in BiGG, VMH, KEGG or MetaCyc, so a group may be only a fragment of its pathway.

1. HSDx, EC 1.1.1.3
   L-Homoserine + Nicotinamide adenine dinucleotide <=> L-Aspartate 4-semialdehyde + H+ + Nicotinamide adenine dinucleotide - reduced  (cytosol)
   Genes: WP_091470888.1

2. L-allo-Threonine Aldolase, EC 4.1.2.5
   L-Allo-threonine => Acetaldehyde + Glycine  (cytosol)
   Genes: WP_091471358.1

3. Threonine aldolase, EC 4.1.2.5
   L-Threonine => Acetaldehyde + Glycine  (cytosol)
   Genes: WP_091471358.1

Genes: WP_091470888.1, WP_091471358.1

Subsystem: Glycine, serine, alanine, and threonine metabolism